Organism: Homo sapiens
Source: HumanCyc (gene list; steps from MetaCyc)
The source copy stores no step order; order and directions below are inferred from shared metabolites.

Reactions in order:
1. a [glycerolipid]-(4Z,7Z,10Z,13Z,16Z,19Z)-docosahexaenoate + H2O => (4Z,7Z,10Z,13Z,16Z,19Z)-docosahexaenoate + a glycerolipid + H+ (EC 3.1.1.4)
2. oxygen + docosahexaenoate => 17S-H(p)docosahexaenoate (EC 1.13.11)
   enzyme: 17S-H(p)DHA synthase, encoded by ALOX15; located in plasma membrane; evidence: experimental, PMID 12590139. Note: Mammalian lipoxygenases oxidize fatty acids esterified to cellular membranes. Specifically, they catalyze the insertion of molecular oxygen into arachidonate at carbons 5,12 or 15 and have been designated arachidonate 5-lipoxygenase, arachidonate 12-lipoxygenase and arachidonate 15-lipoxygenase respectively. These enzymes also catalyze the formation of epoxide intermediates which make di- and tri-hydroxy acids such as leukotrienes and lipoxins. Human arachidonate15-lipoxygenase was first purified to homogeneity from eosinophils [PMID 3356688]. Arachidonate 15-lipoxygenase activity is found in many cell types. The biological functions of its metabolites include bronchoconstriction, airways mucus release, leukocyte chemotaxis and inhibition of NK cell activity [PMID 1662607]. It is involved in the modification of LDLs and may contribute to the development of atherosclerosis. It is induced in monocytes by IL-4 and IL-13 [PMID 9224951][PMID 9700053]. The primary structure of the enzyme has 61% sequence homology with human arachidonate 5-lipoxygenase. Both share a cluster of 5 histidine residues which can serve as ligands for enzymatically active iron [PMID 3202857]. Two isoforms of the enzyme arising from posttranslational modification, have been purified from human leukocytes [PMID 1662607].
3. 17S-hydroperoxydocosahexaenoate + 2 glutathione => (17S)-hydroxydocosahexaenoate + glutathione disulfide + H2O (EC 1.11.1.12)
4. 17S-H(p)docosahexaenoate + H2O => 7S-Hydroperoxy,17S-H-docosahexaenoate + 2 H+ (EC 1.13.11.34)
   enzyme: 7S-Hydroperoxy,17S-H-DHA synthase, encoded by ALOX5; evidence: experimental, PMID 12391014. Note: Mammalian lipoxygenases oxidize fatty acids esterified to cellular membranes. Specifically, they catalyze the insertion of molecular oxygen into arachidonate at carbons 5,12 or 15 and have been designated arachidonate 5-lipoxygenase, arachidonate 12-lipoxygenase and arachidonate 15-lipoxygenase respectively. These enzymes also catalyze the formation of epoxide intermediates which make di- and tri-hydroxy acids such as leukotrienes and lipoxins [PMID 3012557]. Arachidonate 5-lipoxygenase (ALOX5), a non-heme iron dioxygenase catalyzes the first two steps in the synthesis of leukotrienes and is a key regulatory enzyme in this pathway [PMID 3006030]. Depending on cellular activation it may be located in the cytosol or nucleus. The increased Ca2+ concentration of activated cells promotes translocation of ALOX5 to the nuclear membrane [PMID 3118366]. This membrane localization results in binding to 5-lipoxygenase activating protein (FLAP), an integral nuclear membrane protein that acts as a scaffold to tether leukotriene synthetic enzymes in a multi-protein complex [PMID 19075240]. The enzyme is phosphorylated by p38-dependent MAPK2 in an arachidonate dependent manner [PMID 10779545]. ALOX5 is also a key enzyme in biosynthesis of (4Z,7Z,10Z,13Z,16Z,19Z)-docosahexaenoate derived anti-inflammatory compounds [PMID 12391014].
5. 7S-Hydroperoxy,17S-H-docosahexaenoate => H2O + 7(8)-epoxy-17S-H-docosahexaenoate (EC 1.13.11.34)
   enzyme: (17S)-hydroxydocosahexaenoate 7-lipoxygenase, encoded by ALOX5
6. 7,8-epoxy-17S-hydroxy-docosahexaenoate + glutathione => RCTR1 (EC 4.4.1.20)
7. RCTR1 + a proteinogenic amino acid => RCTR2 + an α-(γ-L-glutamyl)-L-amino acid (EC 2.3.2.2)
8. RCTR2 + H2O => RCTR3 + glycine (EC 3.4.13.19)
9. 17S-hydroperoxydocosahexaenoate => (16S,17S)-epoxy-protectin + H2O (EC 1.13.11.33)
   follows step 2
10. (16S,17S)-epoxy-protectin + glutathione => PCTR1 (EC 4.4.1.20)
11. PCTR1 + a proteinogenic amino acid => an α-(γ-L-glutamyl)-L-amino acid + PCTR2 (EC 2.3.2.2)
12. PCTR2 + H2O => PCTR3 + glycine (EC 3.4.13.19)
13. (4Z,7Z,10Z,13Z,16Z,19Z)-docosahexaenoate + dioxygen => (14S)-HpDHA (EC 1.13.11.31)
   follows step 1
14. (14S)-HpDHA => (13S,14S)-epoxy-maresin + H2O (EC 1.13.11.31)
15. (13S,14S)-epoxy-maresin + glutathione => MCTR1 (EC 4.4.1.20)
16. MCTR1 + a proteinogenic amino acid => MCTR2 + an α-(γ-L-glutamyl)-L-amino acid (EC 2.3.2.2)
17. MCTR2 + H2O => MCTR3 + glycine (EC 3.4.13.19)

Genes (8): ALOX15, ALOX5, ALOX12, DPEP1, GGT5, GPX4, GSTM4, LTC4S

The pathway described above is: peptido-conjugates in tissue regeneration biosynthesis

Identifier: PWY-8355
Synonyms: CTR biosynthesis
Pathway class: Specialized Pro-resolving Mediators Biosynthesis
Expected taxonomic range: Mammalia
